Organism: Heterostelium album PN500. Proteins placed by automatic annotation (unreviewed entries).

Member: tetrahydrofolate synthase (EC 6.3.2.17). Genes: folC (PPL_04676, D3B885)
  (6S)-5,6,7,8-tetrahydrofolyl-(gamma-L-Glu)(n) + L-glutamate + ATP = (6S)-5,6,7,8-tetrahydrofolyl-(gamma-L-Glu)(n+1) + ADP + phosphate + H(+) [RHEA:10580]

Pathway: tetrahydrofolylpolyglutamate biosynthesis (cofactor biosynthesis) in Heterostelium album PN500.
